beta-Lactam resistance - Vibrio tapetis subsp. tapetis
KEGG pathway vta01501
Organism: Vibrio tapetis subsp. tapetis (Prokaryotes > Bacteria > other Gammaproteobacteria > Vibrio)
Derived from the reference map by orthology, which does not show that the pathway is active here.
Class: Human Diseases > Drug resistance: antimicrobial

[Interactions and regulation (reference wiring, genes placed by orthology)]
- B1360 [ompF]/A2955 [ompF] activates beta-Lactam antibiotics.
- beta-Lactam antibiotics inhibits mrcA, mrdA, ftsI and the complex of bepG/A3201 [acrB] + A3200 [acrA] group (A3200 [acrA], A0964 [acrA], A1206 [acrA], B0954 [acrA]) + tolC.
- beta-Lactam antibiotics indirectly activates A1492 [ampG]/A0970 [ampG] and oppA group (oppA, oppB, oppC, oppD, yejF, oppF).
- oppA group indirectly activates nagZ.
- A1492 [ampG]/A0970 [ampG] indirectly activates nagZ.
- ompU activates beta-Lactam antibiotics.
- A3199 [acrR] represses expression of A3200 [acrA] group and bepG/A3201 [acrB].

[Genes]
- B1360: putative outer membrane porin protein [K09476]
- A2955: conserved exported protein of unknown function [K09476]
- ompU (A1598): Outer membrane protein U [K08720]
- A1492: AmpG permease [K08218]
- A0970: putative transport protein (MFS superfamily protein) [K08218]
- nagZ (A2550): beta N-acetyl-glucosaminidase [K01207; EC 3.2.1.52]
- oppA (A1216): oligopeptide transporter subunit; periplasmic-binding component of ABC superfamily [K15580]
- oppB (A1215): oligopeptide transporter subunit; membrane component of ABC superfamily [K15581]
- oppC (A1214): oligopeptide transporter subunit; membrane component of ABC superfamily [K15582]
- oppD (A1213): oligopeptide transporter subunit; ATP-binding component of ABC superfamily [K15583]
- yejF (B1218): putative fused oligopeptide transporter subunits of ABC superfamily: ATP-binding components [K10823, K15583]
- oppF (A1212): oligopeptide transporter subunit; ATP-binding component of ABC superfamily [K10823]
- A3199: TetR family transcriptional regulator [K18136]
- A3200: conserved protein of unknown function [K03585]
- A0964: putative Secretion protein [K03585]
- A1206: putative Secretion protein HlyD [K03585]
- B0954: conserved exported protein of unknown function [K03585]
- A3201: Uncharacterized transporter HI_0895 [K18138]
- bepG (B1286): Efflux pump membrane transporter BepG [K18138]
- tolC (A0206): transport channel [K12340]
- mrcA (A2971): fused penicillin-binding protein 1a: murein transglycosylase; murein transpeptidase [K05366; EC 2.4.99.28, 3.4.16.4]
- mrdA (A1435): transpeptidase involved in peptidoglycan synthesis (penicillin-binding protein 2) [K05515; EC 3.4.16.4]
- ftsI (A0233): transpeptidase involved in septal peptidoglycan synthesis (penicillin-binding protein 3) [K03587; EC 3.4.16.4]
